NEDD4L: predicted functional interactions
Reactome functional interaction network. Organism: Homo sapiens.

NEDD4L has a predicted functional interaction (classifier score) with ARRDC1 (0.89), ARRDC4 (0.89), CDC34 (0.89), CDK5 (0.89), NDFIP1 (0.96), NDFIP2 (0.92), NEDD4 (0.90), RAPGEF2 (0.89), RHOB (0.89), TFRC (0.89), TOLLIP (0.89), UBE2D1 (0.89), UBE2J2 (0.89), UBE2K (0.89), UBE2N (0.89), ULK1 (0.89), USP7 (0.89), YWHAE (0.94), YY1 (0.89).